One subsystem of Path2Models BMID000000141967, a genome-scale metabolic model of Aedes aegypti: 20 reactions and 33 genes.
The model assigns no subsystems; reactions are grouped by the KEGG pathway of their KEGG reaction, so a group may be only a fragment of its pathway. Arrows are two-way because the pipeline did not curate directions.

1. D-fructose-1,6-bisphosphate D-glyceraldehyde-3-phosphate-lyase (glycerone-phosphate-forming), EC 4.1.2.13
   D-fructofuranose 1,6-bisphosphate(4-) <-> D-glyceraldehyde 3-phosphate + glycerone phosphate  (intracellular)
   Genes: AaeL_AAEL005766

2. ATP:glycerone phosphotransferase, EC 2.7.1.29
   H(+) + ADP + glycerone phosphate <-> ATP + glycerone  (intracellular)
   Genes: AaeL_AAEL004970 or AaeL_AAEL013211

3. ATP:D-fructose-6-phosphate 1-phosphotransferase, EC 2.7.1.11
   H(+) + D-fructofuranose 1,6-bisphosphate(4-) + ADP <-> ATP + beta-D-fructofuranose 6-phosphate(2-)  (intracellular)
   Genes: AaeL_AAEL006895 or AaeL_AAEL001158

4. D-Fructose-1,6-bisphosphate 1-phosphohydrolase, EC 3.1.3.11
   H2O + D-fructofuranose 1,6-bisphosphate(4-) <-> beta-D-fructofuranose 6-phosphate(2-) + phosphate  (intracellular)
   Genes: AaeL_AAEL001158 or AaeL_AAEL006895

5. Acetate:CoA ligase (AMP-forming), EC 6.2.1.1
   diphosphate(3-) + AMP + acetyl-CoA(4-) <-> CoA + acetate + ATP  (intracellular)
   Genes: AaeL_AAEL000321 or AaeL_AAEL015010

6. (S)-malate:NAD+ oxidoreductase, EC 1.1.1.299, 1.1.1.37, 1.1.1.38
   H(+) + NADH(2-) + oxaloacetate <-> NAD(+) + (S)-malate  (intracellular)
   Genes: AaeL_AAEL007707 or AaeL_AAEL008166

7. 3-Phospho-D-glycerate:NAD+ 2-oxidoreductase, EC 1.1.1.95
   H(+) + NADH(2-) + 3-phospho-hydroxypyruvate <-> 3-phospho-D-glycerate + NAD(+)  (intracellular)
   Genes: AaeL_AAEL005336

8. 2-Phospho-D-glycerate 2,3-phosphomutase, EC 5.4.2.1, 5.4.2.4
   3-phospho-D-glycerate <-> 2-phospho-D-glycerate  (intracellular)
   Genes: AaeL_AAEL006070 or AaeL_AAEL007495

9. 2-phospho-D-glycerate hydro-lyase (phosphoenolpyruvate-forming), EC 4.2.1.11
   H2O + phosphoenolpyruvate <-> 2-phospho-D-glycerate  (intracellular)
   Genes: AaeL_AAEL001668

10. D-Glycerate:NAD+ 2-oxidoreductase, EC 1.1.1.26, 1.1.1.29, 1.1.1.79, 1.1.1.81
   H(+) + NADH(2-) + 3-hydroxypyruvate <-> D-glycerate + NAD(+)  (intracellular)
   Genes: AaeL_AAEL009676

11. methanol:NAD+ oxidoreductase, EC 1.1.1.244
   H(+) + NADH(2-) + formaldehyde <-> methanol + NAD(+)  (intracellular)
   Genes: AaeL_AAEL002309 or AaeL_AAEL009051 or AaeL_AAEL013407

12. Methanol:oxygen oxidereductase, EC 1.1.3.13
   hydrogen peroxide + formaldehyde <-> methanol + dioxygen  (intracellular)
   Genes: AaeL_AAEL002309 or AaeL_AAEL009051 or AaeL_AAEL013407

13. methanol:ferricytochrome-c oxidoreductase, EC 1.1.2.7
   2 H(+) + 2 ferrocytochrome c + formaldehyde <-> methanol + 2 ferricytochrome c  (intracellular)
   Genes: AaeL_AAEL002309 or AaeL_AAEL009051 or AaeL_AAEL013407

14. 3-Phosphoserine:2-oxoglutarate aminotransferase, EC 2.6.1.52
   2-oxoglutarate + O-phospho-L-serine <-> 3-phospho-hydroxypyruvate + L-glutamate  (intracellular)
   Genes: AaeL_AAEL012578

15. O-phospho-L-serine phosphohydrolase, EC 3.1.3.2, 3.1.3.26, 3.1.3.3, 3.1.3.8
   H2O + O-phospho-L-serine <-> L-serine + phosphate  (intracellular)
   Genes: AaeL_AAEL001100

16. L-Serine:glyoxylate aminotransferase, EC 2.6.1.45
   L-serine + glyoxylate <-> glycine + 3-hydroxypyruvate  (intracellular)
   Genes: AaeL_AAEL003508 or AaeL_AAEL010480

17. 5,10-Methylenetetrahydrofolate:glycine hydroxymethyltransferase, EC 2.1.2.1
   (6R)-5,10-methylenetetrahydrofolate + H2O + glycine <-> L-serine + (6S)-5,6,7,8-tetrahydrofolate  (intracellular)
   Genes: AaeL_AAEL002510 or AaeL_AAEL010276

18. phosphate:oxaloacetate carboxy-lyase (adding phosphate;phosphoenolpyruvate-forming), EC 4.1.1.31
   H(+) + oxaloacetate + phosphate <-> CO(2) + H2O + phosphoenolpyruvate  (intracellular)
   Genes: AaeL_AAEL000006 or AaeL_AAEL000025 or AaeL_AAEL000080

19. pyruvate:ferredoxin 2-oxidoreductase (CoA-acetylating), EC 1.2.7.-, 1.2.7.1
   H(+) + CO(2) + reduced ferredoxin + acetyl-CoA(4-) <-> CoA + oxidized ferredoxin + pyruvate  (intracellular)
   Genes: AaeL_AAEL004294 or AaeL_AAEL004338 or AaeL_AAEL005308 or AaeL_AAEL006928 or AaeL_AAEL013613

20. ATP:pyruvate,water phosphotransferase, EC 2.7.9.2
   H2O + pyruvate + ATP <-> 2 H(+) + AMP + phosphoenolpyruvate + phosphate  (intracellular)
   Genes: AaeL_AAEL012576 or AaeL_AAEL014913

Subsystem: Methane metabolism